Pathway: Vibrio cholerae infection - Thermomonas aquatica
KEGG pathway thes05110
Organism: Thermomonas aquatica (Prokaryotes > Bacteria > other Gammaproteobacteria > Thermomonas)
Projected from a reference pathway through KEGG orthologs, so not all of it need apply to this organism.
Class: Human Diseases > Infectious disease: bacterial

[Genes]
  FHQ07_05060: hypothetical protein [K08604; EC 3.4.24.25]
